KBase model GCF_000263195.1: Phenylalanine, tyrosine and tryptophan biosynthesis
Organism: Emticicia oligotrophica DSM 17448
18 reactions and 18 genes.
The model file names no subsystems; reactions are grouped by the subsystem or pathway that their identifiers have in BiGG, VMH, KEGG or MetaCyc, so a group may be only a fragment of its pathway.

1. ATP:shikimate 3-phosphotransferase (rxn01739_c0), EC 2.7.1.71
   ATP + Shikimate ⇌ ADP + H+ + 3-phosphoshikimate  (cytosol)
   Genes: EMTOL_RS17660

2. Phosphoenolpyruvate:3-phosphoshikimate 5-O-(1-carboxyvinyl)-transferase (rxn02476_c0), EC 2.5.1.19
   Phosphoenolpyruvate + 3-phosphoshikimate ⇌ Phosphate + 5-O--1-Carboxyvinyl-3-phosphoshikimate  (cytosol)
   Genes: EMTOL_RS16985

3. 5-O-(1-Carboxyvinyl)-3-phosphoshikimate phosphate-lyase (chorismate-forming) (rxn01255_c0), EC 4.2.3.5
   5-O--1-Carboxyvinyl-3-phosphoshikimate → Phosphate + Chorismate  (cytosol)
   Genes: EMTOL_RS15975

4. Chorismate pyruvate-lyase (amino-accepting) (rxn00727_c0), EC 4.1.3.27
   L-Glutamine + Chorismate → Pyruvate + L-Glutamate + H+ + Anthranilate  (cytosol)
   Genes: EMTOL_RS08750 and EMTOL_RS08740

5. N-(5-Phospho-D-ribosyl)anthranilate:pyrophosphate phosphoribosyl-transferase (rxn00791_c0), EC 2.4.2.18
   Anthranilate + PRPP → PPi + H+ + N-5-phosphoribosyl-anthranilate  (cytosol)
   Genes: EMTOL_RS08755

6. N-(5-Phospho-beta-D-ribosyl)anthranilate ketol-isomerase (rxn02508_c0), EC 5.3.1.24
   N-5-phosphoribosyl-anthranilate ⇌ 1-(2-carboxyphenylamino)-1-deoxyribulose 5-phosphate  (cytosol)
   Genes: EMTOL_RS08765 and EMTOL_RS16925

7. 1-(2-Carboxyphenylamino)-1-deoxy-D-ribulose-5-phosphate carboxy-lyase(cyclizing) (rxn02507_c0), EC 4.1.1.48
   H+ + 1-(2-carboxyphenylamino)-1-deoxyribulose 5-phosphate → H2O + CO2 + Indoleglycerol phosphate  (cytosol)
   Genes: EMTOL_RS08760

8. (1S,2R)-1-C-(indol-3-yl)glycerol 3-phosphate D-glyceraldehyde-3-phosphate-lyase (rxn01682_c0), EC 4.1.2.8, 4.2.1.20
   Indoleglycerol phosphate ⇌ Glyceraldehyde3-phosphate + indol  (cytosol)
   Genes: EMTOL_RS08770 and EMTOL_RS08780

9. L-serine hydro-lyase (adding indole; L-tryptophan-forming) (rxn00474_c0), EC 4.2.1.122, 4.2.1.20
   L-Serine + indol → H2O + L-Tryptophan  (cytosol)
   Genes: EMTOL_RS08770 and EMTOL_RS08780

10. chorismate pyruvate-lyase (amino-accepting; anthranilate-forming) (rxn00726_c0), EC 4.1.3.27
   NH3 + Chorismate → H2O + Pyruvate + H+ + Anthranilate  (cytosol)
   Genes: EMTOL_RS08750 and EMTOL_RS08740

11. Chorismate pyruvatemutase (rxn01256_c0), EC 5.4.99.5
   Chorismate → Prephenate  (cytosol)

12. Prephenate:NAD+ oxidoreductase(decarboxylating) (rxn01268_c0), EC 1.3.1.12
   NAD + Prephenate → NADH + CO2 + p-hydroxyphenylpyruvate  (cytosol)
   Genes: EMTOL_RS17690

13. Prephenate:NADP+ oxidoreductase(decarboxylating) (rxn01269_c0), EC 1.3.1.13
   NADP + Prephenate → NADPH + CO2 + p-hydroxyphenylpyruvate  (cytosol)
   Genes: EMTOL_RS17690

14. prephenate hydro-lyase (decarboxylating; phenylpyruvate-forming) (rxn01000_c0), EC 4.2.1.51, 4.2.1.91
   H+ + Prephenate → H2O + CO2 + Phenylpyruvate  (cytosol)
   Genes: EMTOL_RS18110

15. Shikimate:NADP+ 3-oxidoreductase (rxn01740_c0), EC 1.1.1.25, 1.1.1.282
   NADP + Shikimate ⇌ NADPH + H+ + 3-Dehydroshikimate  (cytosol)
   Genes: EMTOL_RS10410

16. Phosphoenolpyruvate:D-erythrose-4-phosphate C-(1-carboxyvinyl)transferase (phosphate hydrolysing, 2-carboxy-2-oxoethyl-forming) (rxn01332_c0), EC 2.5.1.54, 4.1.2.15
   H2O + Phosphoenolpyruvate + D-Erythrose4-phosphate → Phosphate + DAHP  (cytosol)
   Genes: EMTOL_RS14795

17. 2-Dehydro-3-deoxy-D-arabino-heptonate 7-phosphate phosphate-lyase (cyclyzing) (rxn02212_c0), EC 4.2.3.4
   DAHP → Phosphate + 5-Dehydroquinate  (cytosol)
   Genes: EMTOL_RS00955 and EMTOL_RS11200

18. 3-Dehydroquinate hydro-lyase (rxn02213_c0), EC 4.2.1.10
   5-Dehydroquinate → H2O + 3-Dehydroshikimate  (cytosol)
   Genes: EMTOL_RS12600

Genes: EMTOL_RS08770, EMTOL_RS08780, EMTOL_RS17660, EMTOL_RS17690, EMTOL_RS00955, EMTOL_RS11200, EMTOL_RS08750, EMTOL_RS08740, EMTOL_RS10410, EMTOL_RS18110, EMTOL_RS15975, EMTOL_RS08765, EMTOL_RS16925, EMTOL_RS08755, EMTOL_RS16985, EMTOL_RS12600, EMTOL_RS14795, EMTOL_RS08760